A KEGG organism pathway
Organism: Ruminococcus champanellensis (Prokaryotes > Bacteria > Clostridia > Ruminococcus)
Genes are placed on KEGG's reference pathway by orthology. The organism may not use every step.
Only part of this genome's gene assignments is listed here.

Reaction sequence 1:
(1) Tetrahydrofolate <=> 5,10-Methylenetetrahydrofolate. 5,10-Methylenetetrahydrofolate + Glycine + H2O <=> Tetrahydrofolate + L-Serine (R00945, EC 2.1.2.1). Catalysed by glycine hydroxymethyltransferase: RUM_00310.
(2) 5,10-Methylenetetrahydrofolate <=> 5,10-Methenyltetrahydrofolate. 5,10-Methylenetetrahydrofolate + NADP+ <=> 5,10-Methenyltetrahydrofolate + NADPH (R01220, EC 1.5.1.5). Catalysed by methylenetetrahydrofolate dehydrogenase (NADP+) / methenyltetrahydrofolate cyclohydrolase: RUM_21320.
(3) 5,10-Methenyltetrahydrofolate <=> 10-Formyltetrahydrofolate. 5,10-Methenyltetrahydrofolate + H2O <=> 10-Formyltetrahydrofolate + H+ (R01655, EC 3.5.4.9). Catalysed by methylenetetrahydrofolate dehydrogenase (NADP+) / methenyltetrahydrofolate cyclohydrolase: RUM_21320.
(4) 10-Formyltetrahydrofolate <=> Tetrahydrofolate. Tetrahydrofolate + Formate + ATP <=> ADP + Orthophosphate + 10-Formyltetrahydrofolate (R00943, EC 6.3.4.3). Catalysed by formate--tetrahydrofolate ligase: RUM_13210.

Further reactions:
* L-Methionine => S-Adenosyl-L-methionine. Orthophosphate + Diphosphate + S-Adenosyl-L-methionine <=> ATP + L-Methionine + H2O (R00177, EC 2.5.1.6). Catalysed by S-adenosylmethionine synthetase: RUM_13120.
* 5-Methyltetrahydrofolate <=> Tetrahydrofolate. 5-Methyltetrahydrofolate + L-Homocysteine <=> Tetrahydrofolate + L-Methionine (R00946, EC 2.1.1.13). Catalysed by 5-methyltetrahydrofolate--homocysteine methyltransferase: RUM_22270.
* Dihydrofolate <=> Tetrahydrofolate. Tetrahydrofolate + NAD+ <=> Dihydrofolate + NADH + H+ (R00936, EC 1.5.1.3). Catalysed by dihydrofolate reductase: RUM_01190.
* Dihydrofolate <=> Tetrahydrofolate. Tetrahydrofolate + NADP+ <=> Dihydrofolate + NADPH + H+ (R00939, EC 1.5.1.3). Catalysed by dihydrofolate reductase: RUM_01190.
* 5,10-Methylenetetrahydrofolate <=> Tetrahydrofolate. 5,10-Methylenetetrahydrofolate + dUMP + NADPH + H+ <=> Tetrahydrofolate + dTMP + NADP+ (R06613, EC 2.1.1.148). Catalysed by thymidylate synthase (FAD): RUM_20700.
* Folinic acid => 5,10-Methenyltetrahydrofolate. ATP + Folinic acid + H+ <=> ADP + Orthophosphate + 5,10-Methenyltetrahydrofolate (R02301, EC 6.3.3.2). Catalysed by 5-formyltetrahydrofolate cyclo-ligase: RUM_20740.
* 5,10-Methenyltetrahydrofolate => Tetrahydrofolate. 5'-Phosphoribosylglycinamide + 5,10-Methenyltetrahydrofolate + H2O <=> 5'-Phosphoribosyl-N-formylglycinamide + Tetrahydrofolate (R04326, EC 2.1.2.2). Catalysed by phosphoribosylglycinamide formyltransferase 1: RUM_18630.
* 10-Formyltetrahydrofolate <=> Tetrahydrofolate. 10-Formyltetrahydrofolate + 5'-Phosphoribosylglycinamide <=> Tetrahydrofolate + 5'-Phosphoribosyl-N-formylglycinamide (R04325, EC 2.1.2.2). Catalysed by phosphoribosylglycinamide formyltransferase 1: RUM_18630.
* 10-Formyltetrahydrofolate <=> Tetrahydrofolate. 10-Formyltetrahydrofolate + 1-(5'-Phosphoribosyl)-5-amino-4-imidazolecarboxamide <=> Tetrahydrofolate + 1-(5'-Phosphoribosyl)-5-formamido-4-imidazolecarboxamide (R04560, EC 2.1.2.3). Catalysed by phosphoribosylaminoimidazolecarboxamide formyltransferase / IMP cyclohydrolase: RUM_18650.
* Folate => Tetrahydrofolate. Tetrahydrofolate + 2 NAD+ <=> Folate + 2 NADH + 2 H+ (R00937, EC 1.5.1.3). Catalysed by dihydrofolate reductase: RUM_01190.
* Folate => Tetrahydrofolate. Tetrahydrofolate + 2 NADP+ <=> Folate + 2 NADPH + 2 H+ (R00940, EC 1.5.1.3). Catalysed by dihydrofolate reductase: RUM_01190.
* Folate <=> Dihydrofolate. Dihydrofolate + NAD+ <=> Folate + NADH + H+ (R02235, EC 1.5.1.3). Catalysed by dihydrofolate reductase: RUM_01190.
* Folate <=> Dihydrofolate. Dihydrofolate + NADP+ <=> Folate + NADPH + H+ (R02236, EC 1.5.1.3). Catalysed by dihydrofolate reductase: RUM_01190.

The pathway described above: One carbon pool by folate - Ruminococcus champanellensis
KEGG pathway rch00670
Class: Metabolism > Metabolism of cofactors and vitamins

Modules complete in this genome:
* C1-unit interconversion, prokaryotes (M00140)
